Organism: Buttiauxella 3AFRM03, genome GCF_003675305.1 (Gammaproteobacteria); 7 of 10 orthologous groups of one pathway present.

- ThrA, Homoserine dehydrogenase (COG0460; EC 1.1.1.3): D8682_RS14940 (WP_121814599.1, 810 aa), D8682_RS18875 (WP_121814869.1, 820 aa)
  (1) L-homoserine + NAD(+) = L-aspartate 4-semialdehyde + NADH + H(+). (2) L-homoserine + NADP(+) = L-aspartate 4-semialdehyde + NADPH + H(+)
- MetA, Homoserine O-succinyltransferase (COG1897; EC 2.3.1.46): D8682_RS14170 (WP_064541334.1, 309 aa)
  L-homoserine + succinyl-CoA = O-succinyl-L-homoserine + CoA
- MetC, Cystathionine gamma-synthase (COG0626; EC 2.5.1.48): D8682_RS11910 (WP_064540061.1, 395 aa), D8682_RS14945 (WP_064541682.1, 386 aa), D8682_RS24380 (WP_064545393.1, 396 aa)
  O-succinyl-L-homoserine + L-cysteine = L,L-cystathionine + succinate + H(+)
- MetE, Methionine synthase II (cobalamin-independent) (COG0620; EC 2.1.1.14): D8682_RS02105 (WP_121813377.1, 370 aa), D8682_RS14520 (WP_121814567.1, 753 aa)
  5-methyltetrahydropteroyltri-L-glutamate + L-homocysteine = tetrahydropteroyltri-L-glutamate + L-methionine
- MetH1, Methionine synthase I (cobalamin-dependent), methyltransferase domain (COG0646; EC 2.1.1.13): D8682_RS14145 (WP_064541318.1, 1227 aa)
  (6S)-5-methyl-5,6,7,8-tetrahydrofolate + L-homocysteine = (6S)-5,6,7,8-tetrahydrofolate + L-methionine
- MetH2, Methionine synthase I, cobalamin-binding domain (COG1410; EC 2.1.1.13): D8682_RS14145 (WP_064541318.1, 1227 aa)
  (6S)-5-methyl-5,6,7,8-tetrahydrofolate + L-homocysteine = (6S)-5,6,7,8-tetrahydrofolate + L-methionine
- MetK, S-adenosylmethionine synthetase (COG0192; EC 2.5.1.6): D8682_RS02460 (WP_121813427.1, 382 aa), D8682_RS19325 (WP_064543569.1, 384 aa)
  L-methionine + ATP + H2O = S-adenosyl-L-methionine + phosphate + diphosphate
Not found in this genome: MET2 (COG2021), MET17 (COG2873), MetK2 (COG1812)

Pathway or system: Methionine biosynthesis.
